augustus_masked-scaffold2782-abinit-gene-2.8 targets (part 4 of 4)
Eragrostis tef, PlantRegMap

Method: promoter motif matches that lie in conserved elements or pass the FunTFBS conservation filter

Targets with a motif in a conserved element, continued:
maker-scaffold6582-augustus-gene-0.7, maker-scaffold6599-augustus-gene-0.15, maker-scaffold66-snap-gene-0.16, maker-scaffold660-snap-gene-0.29, maker-scaffold661-snap-gene-1.52, maker-scaffold6628-snap-gene-0.15, maker-scaffold6628-snap-gene-0.17, maker-scaffold6634-augustus-gene-0.15, maker-scaffold6639-snap-gene-0.20, maker-scaffold664-augustus-gene-1.32, maker-scaffold6645-augustus-gene-0.20, maker-scaffold665-augustus-gene-0.33, maker-scaffold6660-snap-gene-0.31, maker-scaffold6670-augustus-gene-0.34, maker-scaffold6671-augustus-gene-0.31, maker-scaffold6676-snap-gene-0.27, maker-scaffold6702-snap-gene-0.19, maker-scaffold6707-augustus-gene-0.21, maker-scaffold6727-augustus-gene-1.14, maker-scaffold6735-snap-gene-0.20, maker-scaffold6741-augustus-gene-0.21, maker-scaffold676-augustus-gene-0.42, maker-scaffold6766-snap-gene-0.25, maker-scaffold6766-snap-gene-0.27, maker-scaffold6791-augustus-gene-0.12,
maker-scaffold6791-snap-gene-0.14, maker-scaffold6798-snap-gene-0.10, maker-scaffold68-snap-gene-0.33, maker-scaffold68-snap-gene-0.34, maker-scaffold6812-augustus-gene-0.26, maker-scaffold6812-snap-gene-1.34, maker-scaffold6812-snap-gene-1.39, maker-scaffold6816-augustus-gene-0.26, maker-scaffold6817-snap-gene-0.19, maker-scaffold6829-snap-gene-0.42, maker-scaffold6847-augustus-gene-1.16, maker-scaffold6847-augustus-gene-1.17, maker-scaffold6847-snap-gene-0.63, maker-scaffold6852-snap-gene-0.33, maker-scaffold688-augustus-gene-0.23, maker-scaffold6884-snap-gene-0.45, maker-scaffold6887-augustus-gene-0.35, maker-scaffold69-snap-gene-0.36, maker-scaffold69-snap-gene-0.37, maker-scaffold6915-snap-gene-0.38, maker-scaffold692-augustus-gene-0.34, maker-scaffold6957-snap-gene-0.30, maker-scaffold698-snap-gene-0.55, maker-scaffold699-augustus-gene-1.39, maker-scaffold7005-augustus-gene-0.30,
maker-scaffold7005-augustus-gene-1.10, maker-scaffold7009-augustus-gene-1.34, maker-scaffold7012-augustus-gene-0.26, maker-scaffold7013-snap-gene-1.11, maker-scaffold7030-snap-gene-0.47, maker-scaffold7030-snap-gene-0.50, maker-scaffold7034-snap-gene-2.15, maker-scaffold7050-snap-gene-0.10, maker-scaffold7055-augustus-gene-0.15, maker-scaffold7058-augustus-gene-0.27, maker-scaffold7073-snap-gene-1.18, maker-scaffold7091-augustus-gene-0.36, maker-scaffold7102-snap-gene-0.11, maker-scaffold7109-snap-gene-0.34, maker-scaffold7114-snap-gene-0.31, maker-scaffold7116-augustus-gene-0.22, maker-scaffold7119-snap-gene-0.28, maker-scaffold7126-snap-gene-0.52, maker-scaffold714-augustus-gene-1.44, maker-scaffold714-snap-gene-1.56, maker-scaffold7145-augustus-gene-0.39, maker-scaffold7148-augustus-gene-0.25, maker-scaffold718-augustus-gene-0.43, maker-scaffold7198-snap-gene-0.12, maker-scaffold7208-snap-gene-0.34,
maker-scaffold7214-snap-gene-0.23, maker-scaffold722-snap-gene-3.38, maker-scaffold7242-snap-gene-0.29, maker-scaffold7245-snap-gene-0.48, maker-scaffold7347-augustus-gene-2.17, maker-scaffold7347-snap-gene-2.20, maker-scaffold7356-augustus-gene-0.39, maker-scaffold7356-snap-gene-0.47, maker-scaffold7373-augustus-gene-0.20, maker-scaffold7379-augustus-gene-0.32, maker-scaffold7379-snap-gene-2.12, maker-scaffold7379-snap-gene-2.13, maker-scaffold738-augustus-gene-0.27, maker-scaffold738-augustus-gene-1.39, maker-scaffold739-snap-gene-0.29, maker-scaffold740-augustus-gene-0.32, maker-scaffold740-snap-gene-1.37, maker-scaffold740-snap-gene-2.16, maker-scaffold7403-snap-gene-0.9, maker-scaffold7411-snap-gene-0.31, maker-scaffold7415-augustus-gene-0.26, maker-scaffold7419-augustus-gene-0.26, maker-scaffold7419-augustus-gene-1.10, maker-scaffold7420-snap-gene-0.31, maker-scaffold743-augustus-gene-1.36,
maker-scaffold7451-augustus-gene-0.6, maker-scaffold746-snap-gene-0.53, maker-scaffold746-snap-gene-0.56, maker-scaffold747-augustus-gene-0.31, maker-scaffold7488-snap-gene-0.26, maker-scaffold7488-snap-gene-0.29, maker-scaffold7497-augustus-gene-0.27, maker-scaffold7497-augustus-gene-0.29, maker-scaffold75-snap-gene-1.44, maker-scaffold7505-augustus-gene-0.36, maker-scaffold7549-snap-gene-0.26, maker-scaffold7551-augustus-gene-0.21, maker-scaffold756-augustus-gene-1.42, maker-scaffold756-snap-gene-3.49, maker-scaffold7562-augustus-gene-1.19, maker-scaffold7573-augustus-gene-0.9, maker-scaffold7587-augustus-gene-1.25, maker-scaffold7591-augustus-gene-0.33, maker-scaffold7591-augustus-gene-1.35, maker-scaffold7591-snap-gene-0.42, maker-scaffold7591-snap-gene-1.51, maker-scaffold7598-snap-gene-0.34, maker-scaffold7598-snap-gene-0.37, maker-scaffold7598-snap-gene-1.19, maker-scaffold7615-snap-gene-0.18,
maker-scaffold7619-augustus-gene-0.39, maker-scaffold762-augustus-gene-1.35, maker-scaffold762-snap-gene-1.38, maker-scaffold763-snap-gene-0.31, maker-scaffold7631-snap-gene-1.38, maker-scaffold7636-augustus-gene-0.22, maker-scaffold766-snap-gene-0.52, maker-scaffold7662-augustus-gene-0.32, maker-scaffold7662-snap-gene-0.51, maker-scaffold768-augustus-gene-0.28, maker-scaffold768-augustus-gene-0.29, maker-scaffold768-augustus-gene-1.23, maker-scaffold7689-augustus-gene-0.42, maker-scaffold7689-augustus-gene-0.45, maker-scaffold7689-augustus-gene-0.53, maker-scaffold7701-augustus-gene-0.11, maker-scaffold7705-augustus-gene-0.24, maker-scaffold7707-augustus-gene-1.32, maker-scaffold7713-augustus-gene-0.22, maker-scaffold773-augustus-gene-0.25, maker-scaffold7731-augustus-gene-0.29, maker-scaffold774-snap-gene-1.32, maker-scaffold7746-augustus-gene-1.13, maker-scaffold7775-augustus-gene-0.21, maker-scaffold780-augustus-gene-0.27,
maker-scaffold780-snap-gene-1.30, maker-scaffold7803-snap-gene-0.11, maker-scaffold781-augustus-gene-4.37, maker-scaffold7819-snap-gene-0.40, maker-scaffold782-snap-gene-1.32, maker-scaffold7842-snap-gene-0.27, maker-scaffold7847-augustus-gene-0.25, maker-scaffold7855-augustus-gene-0.10, maker-scaffold786-snap-gene-1.38, maker-scaffold788-snap-gene-2.15, maker-scaffold7909-snap-gene-0.35, maker-scaffold792-snap-gene-0.20, maker-scaffold7922-augustus-gene-0.36, maker-scaffold7922-snap-gene-0.48, maker-scaffold7924-augustus-gene-0.37, maker-scaffold7924-augustus-gene-0.38, maker-scaffold7926-snap-gene-0.19, maker-scaffold7931-snap-gene-1.51, maker-scaffold7932-augustus-gene-1.13, maker-scaffold7932-snap-gene-0.30, maker-scaffold7938-snap-gene-0.29, maker-scaffold7963-augustus-gene-0.34, maker-scaffold798-snap-gene-0.32, maker-scaffold7989-snap-gene-0.47, maker-scaffold8-augustus-gene-0.50,
maker-scaffold8-snap-gene-0.64, maker-scaffold80-snap-gene-0.32, maker-scaffold8012-augustus-gene-0.29, maker-scaffold8012-augustus-gene-1.42, maker-scaffold8012-snap-gene-1.45, maker-scaffold8018-snap-gene-0.45, maker-scaffold8050-snap-gene-1.12, maker-scaffold806-augustus-gene-1.38, maker-scaffold806-snap-gene-2.34, maker-scaffold8062-snap-gene-0.43, maker-scaffold8066-snap-gene-0.39, maker-scaffold8077-augustus-gene-1.42, maker-scaffold8077-snap-gene-1.49, maker-scaffold8087-augustus-gene-0.26, maker-scaffold8094-augustus-gene-0.15, maker-scaffold8095-snap-gene-0.50, maker-scaffold8096-augustus-gene-0.38, maker-scaffold811-augustus-gene-0.31, maker-scaffold815-snap-gene-2.30, maker-scaffold8157-augustus-gene-0.17, maker-scaffold818-snap-gene-0.32, maker-scaffold8181-augustus-gene-1.20, maker-scaffold8184-snap-gene-0.14, maker-scaffold821-snap-gene-0.38, maker-scaffold821-snap-gene-0.43,
maker-scaffold822-snap-gene-0.34, maker-scaffold8224-augustus-gene-0.16, maker-scaffold8225-snap-gene-0.41, maker-scaffold8249-snap-gene-0.21, maker-scaffold8249-snap-gene-0.23, maker-scaffold8252-augustus-gene-0.29, maker-scaffold8262-augustus-gene-1.16, maker-scaffold8270-augustus-gene-0.41, maker-scaffold8281-augustus-gene-0.33, maker-scaffold8295-snap-gene-0.27, maker-scaffold830-augustus-gene-0.27, maker-scaffold830-augustus-gene-1.9, maker-scaffold8360-augustus-gene-0.30, maker-scaffold8360-snap-gene-0.37, maker-scaffold8366-augustus-gene-0.15, maker-scaffold8370-snap-gene-0.9, maker-scaffold8380-augustus-gene-0.17, maker-scaffold839-augustus-gene-2.17, maker-scaffold8394-snap-gene-0.14, maker-scaffold8403-augustus-gene-0.36, maker-scaffold8404-augustus-gene-0.40, maker-scaffold8448-snap-gene-0.9, maker-scaffold8454-augustus-gene-0.12, maker-scaffold8462-augustus-gene-0.28, maker-scaffold848-augustus-gene-0.30,
maker-scaffold854-augustus-gene-0.36, maker-scaffold854-snap-gene-0.43, maker-scaffold8549-augustus-gene-0.34, maker-scaffold8550-snap-gene-0.8, maker-scaffold8553-snap-gene-0.26, maker-scaffold8554-snap-gene-0.45, maker-scaffold8583-augustus-gene-0.24, maker-scaffold8603-augustus-gene-0.28, maker-scaffold8614-snap-gene-0.27, maker-scaffold8618-augustus-gene-0.18, maker-scaffold8623-augustus-gene-0.48, maker-scaffold8624-augustus-gene-0.14, maker-scaffold8624-snap-gene-0.19, maker-scaffold8644-snap-gene-0.22, maker-scaffold867-augustus-gene-1.28, maker-scaffold867-snap-gene-2.28, maker-scaffold8674-augustus-gene-0.14, maker-scaffold8674-snap-gene-0.20, maker-scaffold8679-augustus-gene-0.24, maker-scaffold868-augustus-gene-0.31, maker-scaffold868-augustus-gene-1.26, maker-scaffold869-snap-gene-1.12, maker-scaffold869-snap-gene-1.13, maker-scaffold8693-snap-gene-0.18, maker-scaffold8693-snap-gene-0.21,
maker-scaffold8753-snap-gene-0.32, maker-scaffold8765-augustus-gene-0.24, maker-scaffold877-snap-gene-0.16, maker-scaffold879-augustus-gene-1.36, maker-scaffold8793-augustus-gene-0.28, maker-scaffold8804-snap-gene-0.20, maker-scaffold882-augustus-gene-0.34, maker-scaffold8824-snap-gene-0.15, maker-scaffold883-augustus-gene-1.40, maker-scaffold884-augustus-gene-0.45, maker-scaffold8860-augustus-gene-0.28, maker-scaffold8873-augustus-gene-0.38, maker-scaffold8886-snap-gene-0.26, maker-scaffold889-augustus-gene-0.17, maker-scaffold8891-augustus-gene-1.29, maker-scaffold8891-snap-gene-1.32, maker-scaffold8991-augustus-gene-0.29, maker-scaffold90-augustus-gene-0.41, maker-scaffold90-augustus-gene-1.53, maker-scaffold90-snap-gene-1.61, maker-scaffold900-augustus-gene-0.25, maker-scaffold904-augustus-gene-0.34, maker-scaffold9042-augustus-gene-0.35, maker-scaffold9042-snap-gene-0.44, maker-scaffold9064-augustus-gene-1.26,
maker-scaffold9064-snap-gene-0.29, maker-scaffold9070-augustus-gene-0.9, maker-scaffold9092-snap-gene-0.61, maker-scaffold9119-augustus-gene-0.39, maker-scaffold9128-snap-gene-0.18, maker-scaffold914-augustus-gene-2.30, maker-scaffold9171-snap-gene-0.24, maker-scaffold9172-augustus-gene-0.16, maker-scaffold9213-snap-gene-0.29, maker-scaffold9223-augustus-gene-0.21, maker-scaffold925-augustus-gene-1.38, maker-scaffold9280-augustus-gene-0.16, maker-scaffold929-snap-gene-0.25, maker-scaffold9292-snap-gene-0.13, maker-scaffold931-snap-gene-2.37, maker-scaffold9398-snap-gene-0.15, maker-scaffold94-augustus-gene-0.42, maker-scaffold940-augustus-gene-1.31, maker-scaffold940-augustus-gene-2.26, maker-scaffold942-snap-gene-2.41, maker-scaffold9425-augustus-gene-0.10, maker-scaffold9444-snap-gene-0.29, maker-scaffold948-augustus-gene-0.16, maker-scaffold9503-snap-gene-0.12, maker-scaffold9504-snap-gene-0.44,
maker-scaffold9522-snap-gene-0.8, maker-scaffold9539-snap-gene-0.44, maker-scaffold9539-snap-gene-1.10, maker-scaffold9544-snap-gene-0.28, maker-scaffold9553-snap-gene-1.12, maker-scaffold957-augustus-gene-0.44, maker-scaffold958-augustus-gene-0.42, maker-scaffold9617-snap-gene-0.16, maker-scaffold9640-augustus-gene-0.30, maker-scaffold9729-snap-gene-0.10, maker-scaffold973-augustus-gene-3.37, maker-scaffold973-snap-gene-3.39, maker-scaffold9748-augustus-gene-0.7, maker-scaffold977-snap-gene-0.36, maker-scaffold9774-augustus-gene-0.18, maker-scaffold9775-snap-gene-0.38, maker-scaffold9786-augustus-gene-0.30, maker-scaffold9786-snap-gene-0.38, maker-scaffold9806-augustus-gene-0.24, maker-scaffold9806-augustus-gene-0.27, maker-scaffold9831-snap-gene-0.25, maker-scaffold9872-snap-gene-0.34, maker-scaffold9896-augustus-gene-1.40, maker-scaffold9896-snap-gene-0.37, maker-scaffold99-augustus-gene-2.32,
maker-scaffold991-snap-gene-1.29, maker-scaffold9910-snap-gene-0.18, maker-scaffold993-snap-gene-1.9, maker-scaffold9972-snap-gene-0.50, maker-scaffold9975-augustus-gene-0.42, maker-scaffold9978-augustus-gene-0.41, maker-scaffold9978-augustus-gene-0.47, maker-scaffold9978-snap-gene-0.49, maker-scaffold9992-augustus-gene-0.30, snap_masked-scaffold1023-abinit-gene-0.18, snap_masked-scaffold1051-abinit-gene-0.17, snap_masked-scaffold10713-abinit-gene-0.19, snap_masked-scaffold10721-abinit-gene-0.12, snap_masked-scaffold10732-abinit-gene-0.3, snap_masked-scaffold10783-abinit-gene-0.8, snap_masked-scaffold10799-abinit-gene-0.9, snap_masked-scaffold11014-abinit-gene-0.5, snap_masked-scaffold1104-abinit-gene-2.10, snap_masked-scaffold1109-abinit-gene-0.21, snap_masked-scaffold11114-abinit-gene-0.27, snap_masked-scaffold11304-abinit-gene-0.5, snap_masked-scaffold11414-abinit-gene-0.2, snap_masked-scaffold1146-abinit-gene-1.20, snap_masked-scaffold1152-abinit-gene-2.28, snap_masked-scaffold11639-abinit-gene-0.27,
snap_masked-scaffold1197-abinit-gene-3.36, snap_masked-scaffold12082-abinit-gene-0.26, snap_masked-scaffold12125-abinit-gene-0.6, snap_masked-scaffold1240-abinit-gene-1.31, snap_masked-scaffold12409-abinit-gene-0.15, snap_masked-scaffold1245-abinit-gene-0.10, snap_masked-scaffold1275-abinit-gene-0.10, snap_masked-scaffold12897-abinit-gene-0.9, snap_masked-scaffold1297-abinit-gene-1.27, snap_masked-scaffold1302-abinit-gene-3.7, snap_masked-scaffold131-abinit-gene-0.11, snap_masked-scaffold1316-abinit-gene-0.32, snap_masked-scaffold1325-abinit-gene-1.19, snap_masked-scaffold1327-abinit-gene-3.22, snap_masked-scaffold13588-abinit-gene-0.14, snap_masked-scaffold1372-abinit-gene-0.17, snap_masked-scaffold1402-abinit-gene-1.15, snap_masked-scaffold14053-abinit-gene-0.12, snap_masked-scaffold1456-abinit-gene-0.9, snap_masked-scaffold1476-abinit-gene-0.27, snap_masked-scaffold1491-abinit-gene-0.20, snap_masked-scaffold1502-abinit-gene-0.21, snap_masked-scaffold1577-abinit-gene-1.15, snap_masked-scaffold15903-abinit-gene-0.6, snap_masked-scaffold1603-abinit-gene-0.20,
snap_masked-scaffold1603-abinit-gene-0.23, snap_masked-scaffold1636-abinit-gene-2.27, snap_masked-scaffold1672-abinit-gene-1.15, snap_masked-scaffold17418-abinit-gene-0.4, snap_masked-scaffold1798-abinit-gene-0.20, snap_masked-scaffold1813-abinit-gene-0.12, snap_masked-scaffold1818-abinit-gene-1.36, snap_masked-scaffold1832-abinit-gene-0.21, snap_masked-scaffold1846-abinit-gene-0.21, snap_masked-scaffold1850-abinit-gene-1.20, snap_masked-scaffold1850-abinit-gene-2.18, snap_masked-scaffold1875-abinit-gene-0.24, snap_masked-scaffold1882-abinit-gene-1.14, snap_masked-scaffold1886-abinit-gene-1.34, snap_masked-scaffold1915-abinit-gene-1.29, snap_masked-scaffold1934-abinit-gene-1.21, snap_masked-scaffold1951-abinit-gene-1.19, snap_masked-scaffold2003-abinit-gene-1.34, snap_masked-scaffold2018-abinit-gene-0.14, snap_masked-scaffold2045-abinit-gene-2.30, snap_masked-scaffold209-abinit-gene-0.18, snap_masked-scaffold2093-abinit-gene-1.7, snap_masked-scaffold2117-abinit-gene-0.15, snap_masked-scaffold2154-abinit-gene-0.7, snap_masked-scaffold2176-abinit-gene-0.11,
snap_masked-scaffold2176-abinit-gene-1.15, snap_masked-scaffold218-abinit-gene-0.10, snap_masked-scaffold2192-abinit-gene-1.18, snap_masked-scaffold22-abinit-gene-1.14, snap_masked-scaffold2205-abinit-gene-1.15, snap_masked-scaffold2229-abinit-gene-1.24, snap_masked-scaffold226-abinit-gene-0.18, snap_masked-scaffold2301-abinit-gene-1.31, snap_masked-scaffold2371-abinit-gene-0.25, snap_masked-scaffold2452-abinit-gene-2.20, snap_masked-scaffold2483-abinit-gene-1.29, snap_masked-scaffold253-abinit-gene-1.15, snap_masked-scaffold2558-abinit-gene-0.9, snap_masked-scaffold2566-abinit-gene-1.36, snap_masked-scaffold258-abinit-gene-0.34, snap_masked-scaffold2596-abinit-gene-0.14, snap_masked-scaffold2598-abinit-gene-0.21, snap_masked-scaffold2600-abinit-gene-0.16, snap_masked-scaffold2636-abinit-gene-2.29, snap_masked-scaffold269-abinit-gene-1.18, snap_masked-scaffold2696-abinit-gene-0.18, snap_masked-scaffold2727-abinit-gene-0.12, snap_masked-scaffold2727-abinit-gene-1.7, snap_masked-scaffold2737-abinit-gene-1.20, snap_masked-scaffold2739-abinit-gene-0.14,
snap_masked-scaffold2756-abinit-gene-0.21, snap_masked-scaffold2784-abinit-gene-0.16, snap_masked-scaffold2824-abinit-gene-0.7, snap_masked-scaffold2826-abinit-gene-0.11, snap_masked-scaffold284-abinit-gene-0.21, snap_masked-scaffold2840-abinit-gene-1.37, snap_masked-scaffold2857-abinit-gene-0.11, snap_masked-scaffold2857-abinit-gene-0.15, snap_masked-scaffold288-abinit-gene-0.17, snap_masked-scaffold2891-abinit-gene-0.14, snap_masked-scaffold2910-abinit-gene-1.31, snap_masked-scaffold2914-abinit-gene-0.11, snap_masked-scaffold2961-abinit-gene-0.24, snap_masked-scaffold2993-abinit-gene-0.5, snap_masked-scaffold306-abinit-gene-2.11, snap_masked-scaffold3064-abinit-gene-0.9, snap_masked-scaffold3070-abinit-gene-0.11, snap_masked-scaffold3137-abinit-gene-0.1, snap_masked-scaffold3167-abinit-gene-0.33, snap_masked-scaffold3180-abinit-gene-1.21, snap_masked-scaffold3182-abinit-gene-0.18, snap_masked-scaffold3203-abinit-gene-2.19, snap_masked-scaffold3223-abinit-gene-0.26, snap_masked-scaffold3223-abinit-gene-2.32, snap_masked-scaffold3227-abinit-gene-0.16,
snap_masked-scaffold3240-abinit-gene-0.21, snap_masked-scaffold3244-abinit-gene-0.12, snap_masked-scaffold3283-abinit-gene-0.37, snap_masked-scaffold330-abinit-gene-0.14, snap_masked-scaffold3322-abinit-gene-1.5, snap_masked-scaffold3334-abinit-gene-0.12, snap_masked-scaffold3368-abinit-gene-0.25, snap_masked-scaffold3380-abinit-gene-0.16, snap_masked-scaffold3490-abinit-gene-0.14, snap_masked-scaffold3496-abinit-gene-0.14, snap_masked-scaffold3511-abinit-gene-0.12, snap_masked-scaffold3560-abinit-gene-0.24, snap_masked-scaffold3581-abinit-gene-0.18, snap_masked-scaffold3628-abinit-gene-0.16, snap_masked-scaffold3628-abinit-gene-1.9, snap_masked-scaffold3634-abinit-gene-0.31, snap_masked-scaffold37-abinit-gene-0.14, snap_masked-scaffold37-abinit-gene-0.17, snap_masked-scaffold3715-abinit-gene-0.36, snap_masked-scaffold3785-abinit-gene-0.31, snap_masked-scaffold3795-abinit-gene-0.14, snap_masked-scaffold3798-abinit-gene-0.18, snap_masked-scaffold3851-abinit-gene-0.18, snap_masked-scaffold390-abinit-gene-1.17, snap_masked-scaffold3960-abinit-gene-0.3,
snap_masked-scaffold3973-abinit-gene-2.29, snap_masked-scaffold4-abinit-gene-1.31, snap_masked-scaffold4011-abinit-gene-0.21, snap_masked-scaffold4103-abinit-gene-2.22, snap_masked-scaffold4113-abinit-gene-0.17, snap_masked-scaffold4165-abinit-gene-0.16, snap_masked-scaffold4270-abinit-gene-1.8, snap_masked-scaffold4295-abinit-gene-0.11, snap_masked-scaffold4314-abinit-gene-0.16, snap_masked-scaffold4349-abinit-gene-3.26, snap_masked-scaffold4376-abinit-gene-0.8, snap_masked-scaffold4440-abinit-gene-0.17, snap_masked-scaffold447-abinit-gene-0.6, snap_masked-scaffold458-abinit-gene-1.24, snap_masked-scaffold4609-abinit-gene-0.33, snap_masked-scaffold4659-abinit-gene-0.26, snap_masked-scaffold4696-abinit-gene-1.14, snap_masked-scaffold4752-abinit-gene-0.19, snap_masked-scaffold4784-abinit-gene-0.17, snap_masked-scaffold483-abinit-gene-0.4, snap_masked-scaffold4837-abinit-gene-0.5, snap_masked-scaffold4897-abinit-gene-0.13, snap_masked-scaffold4910-abinit-gene-1.11, snap_masked-scaffold4910-abinit-gene-1.19, snap_masked-scaffold4944-abinit-gene-1.21,
snap_masked-scaffold4946-abinit-gene-1.15, snap_masked-scaffold5002-abinit-gene-0.12, snap_masked-scaffold5020-abinit-gene-1.26, snap_masked-scaffold5140-abinit-gene-0.9, snap_masked-scaffold520-abinit-gene-1.30, snap_masked-scaffold520-abinit-gene-3.15, snap_masked-scaffold5297-abinit-gene-0.26, snap_masked-scaffold5306-abinit-gene-0.30, snap_masked-scaffold5376-abinit-gene-0.27, snap_masked-scaffold5387-abinit-gene-0.15, snap_masked-scaffold5398-abinit-gene-0.23, snap_masked-scaffold5435-abinit-gene-0.15, snap_masked-scaffold547-abinit-gene-0.14, snap_masked-scaffold55-abinit-gene-0.11, snap_masked-scaffold5534-abinit-gene-0.12, snap_masked-scaffold5567-abinit-gene-2.12, snap_masked-scaffold5600-abinit-gene-1.27, snap_masked-scaffold5635-abinit-gene-0.25, snap_masked-scaffold570-abinit-gene-0.15, snap_masked-scaffold5744-abinit-gene-1.7, snap_masked-scaffold5761-abinit-gene-1.13, snap_masked-scaffold5780-abinit-gene-0.28, snap_masked-scaffold5795-abinit-gene-0.26, snap_masked-scaffold5865-abinit-gene-0.19, snap_masked-scaffold5866-abinit-gene-1.14,
snap_masked-scaffold5893-abinit-gene-0.8, snap_masked-scaffold5913-abinit-gene-1.21, snap_masked-scaffold5919-abinit-gene-0.2, snap_masked-scaffold5931-abinit-gene-0.15, snap_masked-scaffold5985-abinit-gene-0.11, snap_masked-scaffold6039-abinit-gene-0.28, snap_masked-scaffold609-abinit-gene-0.18, snap_masked-scaffold6126-abinit-gene-1.5, snap_masked-scaffold6167-abinit-gene-0.16, snap_masked-scaffold6196-abinit-gene-0.17, snap_masked-scaffold620-abinit-gene-0.10, snap_masked-scaffold6221-abinit-gene-0.25, snap_masked-scaffold6241-abinit-gene-0.18, snap_masked-scaffold6270-abinit-gene-0.20, snap_masked-scaffold6281-abinit-gene-0.14, snap_masked-scaffold6343-abinit-gene-0.13, snap_masked-scaffold6363-abinit-gene-0.21, snap_masked-scaffold6368-abinit-gene-0.9, snap_masked-scaffold6517-abinit-gene-0.17, snap_masked-scaffold664-abinit-gene-2.24, snap_masked-scaffold6727-abinit-gene-1.5, snap_masked-scaffold6847-abinit-gene-1.10, snap_masked-scaffold687-abinit-gene-0.4, snap_masked-scaffold6953-abinit-gene-0.27, snap_masked-scaffold6969-abinit-gene-0.29,
snap_masked-scaffold6969-abinit-gene-1.15, snap_masked-scaffold7013-abinit-gene-0.14, snap_masked-scaffold7047-abinit-gene-0.11, snap_masked-scaffold7047-abinit-gene-0.12, snap_masked-scaffold707-abinit-gene-0.20, snap_masked-scaffold7073-abinit-gene-1.9, snap_masked-scaffold7134-abinit-gene-0.18, snap_masked-scaffold718-abinit-gene-0.40, snap_masked-scaffold7252-abinit-gene-0.25, snap_masked-scaffold7402-abinit-gene-0.16, snap_masked-scaffold7456-abinit-gene-0.8, snap_masked-scaffold7619-abinit-gene-1.5, snap_masked-scaffold7626-abinit-gene-1.15, snap_masked-scaffold770-abinit-gene-0.20, snap_masked-scaffold7707-abinit-gene-1.10, snap_masked-scaffold7731-abinit-gene-0.23, snap_masked-scaffold7842-abinit-gene-1.20, snap_masked-scaffold8-abinit-gene-0.21, snap_masked-scaffold8012-abinit-gene-1.17, snap_masked-scaffold8249-abinit-gene-0.9, snap_masked-scaffold826-abinit-gene-1.14, snap_masked-scaffold8261-abinit-gene-0.18, snap_masked-scaffold827-abinit-gene-1.8, snap_masked-scaffold843-abinit-gene-0.12, snap_masked-scaffold8462-abinit-gene-1.19,
snap_masked-scaffold850-abinit-gene-0.10, snap_masked-scaffold8542-abinit-gene-0.11, snap_masked-scaffold8604-abinit-gene-0.6, snap_masked-scaffold8837-abinit-gene-0.31, snap_masked-scaffold9-abinit-gene-0.27, snap_masked-scaffold90-abinit-gene-0.33, snap_masked-scaffold900-abinit-gene-0.19, snap_masked-scaffold9006-abinit-gene-0.17, snap_masked-scaffold9110-abinit-gene-0.10, snap_masked-scaffold9197-abinit-gene-0.25, snap_masked-scaffold925-abinit-gene-3.11, snap_masked-scaffold9560-abinit-gene-0.23, snap_masked-scaffold9689-abinit-gene-0.10, snap_masked-scaffold9716-abinit-gene-0.8, snap_masked-scaffold9860-abinit-gene-0.18, snap_masked-scaffold9863-abinit-gene-0.11, snap_masked-scaffold99-abinit-gene-1.14, snap_masked-scaffold9918-abinit-gene-0.14
